Merdicola_faecigallinarum_corn_gapFilled_adapted (ParkinsonLab/Chicken_microbiome): biotin-carboxyl carrier protein assembly
Organism: Candidatus Merdicola faecigallinarum
3 reactions and 4 genes.

1. Acetyl-CoA carbon-dioxide ligase (rxn05321_c0), EC 2.1.3.15
   Acetyl-CoA + carboxybiotin => Malonyl-CoA + BIOT  (cytosol)
   Genes: k141_244_9827_9045 and k141_244_10675_9872 and k141_244_15446_14112

2. biotin-carboxyl-carrier-protein:carbon-dioxide ligase (ADP-forming) (rxn06672_c0), EC 6.3.4.14
   ATP + H2CO3 + Holo-[carboxylase] => Phosphate + H+ + ADP + Carboxybiotin-carboxyl-carrier protein  (cytosol)
   Genes: k141_244_15446_14106

3. Acetyl-CoA:carbon-dioxide ligase (ADP-forming) (rxn06673_c0), EC 2.1.3.15
   Acetyl-CoA + Carboxybiotin-carboxyl-carrier protein => Malonyl-CoA + Holo-[carboxylase]  (cytosol)
   Genes: k141_244_9827_9045 and k141_244_10675_9872 and k141_244_15446_14112

Genes: k141_244_9827_9045, k141_244_10675_9872, k141_244_15446_14112, k141_244_15446_14106